Organism: Arachis ipaensis
Source: PlantRegMap
Method: promoter motif matches that lie in conserved elements or pass the FunTFBS conservation filter

Targets with a functional binding site (FunTFBS) (80):
Araip.00FG1, Araip.03Q00, Araip.0QE02, Araip.12A3Y, Araip.15ZIV, Araip.18621, Araip.1897A, Araip.1AP9K, Araip.1JL7K, Araip.1P1MT, Araip.1UH8A, Araip.27007, Araip.27WHF, Araip.2S2Q5, Araip.30SRM, Araip.3L57J, Araip.3X7VM, Araip.43QU3, Araip.4A57R, Araip.645I6, Araip.65QZN, Araip.6D55B, Araip.6K2AJ, Araip.6L19K, Araip.73NN3,
Araip.79XBV, Araip.7EC8V, Araip.7MS83, Araip.7W4LM, Araip.7Y47H, Araip.8U4CD, Araip.9P98U, Araip.BC51L, Araip.BNI9P, Araip.C5TMY, Araip.DQ4L8, Araip.DX8QW, Araip.EZA2N, Araip.F1U8Y, Araip.FP06E, Araip.FQ3NJ, Araip.FY2EQ, Araip.G3EM2, Araip.GN34D, Araip.GPN3I, Araip.GSF2H, Araip.I4CPS, Araip.IW8WM, Araip.J29L0, Araip.JE2T8,
Araip.JH5QN, Araip.L38X1, Araip.LB5HI, Araip.LY7U3, Araip.NEI5K, Araip.NN6IB, Araip.NYJ4Q, Araip.P0CYG, Araip.P2BEY, Araip.P5IJS, Araip.P6WM6, Araip.Q3Y6U, Araip.R87AF, Araip.RYZ75, Araip.S0S72, Araip.T1WVL, Araip.TS5D8, Araip.UR8RR, Araip.V3N9B, Araip.V50V7, Araip.V59P2, Araip.VLM2P, Araip.W3VCN, Araip.WL13N, Araip.X1ZFF,
Araip.X86A1, Araip.XTW4A, Araip.Y2RY2, Araip.YFS36, Araip.ZN0SC

Targets with a motif in a conserved element (408):
Araip.00RKE, Araip.021C3, Araip.02P6R, Araip.0427K, Araip.08H2V, Araip.09PBC, Araip.0MB9K, Araip.0U7X2, Araip.0Y7SZ, Araip.10YD3, Araip.13JEH, Araip.15F3V, Araip.15UL3, Araip.18474, Araip.18QQE, Araip.1CV02, Araip.1DM57, Araip.1S76R, Araip.1Y9G3, Araip.20T4P, Araip.23PZD, Araip.26FIE, Araip.26HJE, Araip.26VZ5, Araip.27NWE,
Araip.28KZQ, Araip.2B206, Araip.2D3N5, Araip.2G0E8, Araip.2JL1R, Araip.2Y8GA, Araip.306R5, Araip.308FD, Araip.3269G, Araip.32AS0, Araip.32VY0, Araip.33BUE, Araip.34J4X, Araip.34N7T, Araip.386YD, Araip.3AJ31, Araip.3B0US, Araip.3D6BD, Araip.3H5FF, Araip.3H9YN, Araip.3L5D5, Araip.3NR44, Araip.3P9UQ, Araip.3X3E2, Araip.41G2G,
Araip.436KL, Araip.44M36, Araip.46P6M, Araip.47BVW, Araip.48T01, Araip.4C13U, Araip.4D681, Araip.4E7WJ, Araip.4JF3X, Araip.4JZ1Y, Araip.4TX6Y, Araip.4V1C3, Araip.51XF1, Araip.53007, Araip.54HF7, Araip.562HR, Araip.57R3H, Araip.58UVE, Araip.5FB8R, Araip.5H547, Araip.5H6AX, Araip.5MW6R, Araip.5Q91Q, Araip.5VL7B, Araip.64Q9S,
Araip.693AI, Araip.6HR2R, Araip.6I0UC, Araip.6I6W5, Araip.6K1VA, Araip.6L5X2, Araip.6L9NU, Araip.6VZ2D, Araip.6Y0IQ, Araip.72A30, Araip.73M7U, Araip.78TK8, Araip.7B0U4, Araip.7G62B, Araip.7L3BE, Araip.7N3UE, Araip.81NU7, Araip.82U6K, Araip.8466X, Araip.882KX, Araip.89BNN, Araip.8E70L, Araip.8F4W7, Araip.8NY8J, Araip.8R33D,
Araip.8TI0S, Araip.8Z1PU, Araip.90VVS, Araip.927V1, Araip.92KUS, Araip.95VTL, Araip.95XKM, Araip.975R6, Araip.9A3ZM, Araip.9AX2L, Araip.9D1B8, Araip.9RU7M, Araip.9S80S, Araip.9SE5V, Araip.9SH43, Araip.9T02K, Araip.9Y0KF, Araip.A0QGV, Araip.A0QTQ, Araip.A22ZE, Araip.A7LEY, Araip.A8GVJ, Araip.A9X5Y, Araip.AKW6F, Araip.AR3S4,
Araip.B4K7I, Araip.B6K9P, Araip.B8YGG, Araip.BB0SK, Araip.BD7KI, Araip.BG7WZ, Araip.BMG9B, Araip.BR73Z, Araip.BS8M5, Araip.BU2BX, Araip.BX1EY, Araip.C2ZRH, Araip.C5P37, Araip.C5ZFD, Araip.C70HN, Araip.C8XD3, Araip.CAF5B, Araip.CCB6D, Araip.CG2LF, Araip.CGS3M, Araip.CLA2V, Araip.CM0IR, Araip.CN7AM, Araip.CQY6V, Araip.D0AIB,
Araip.D19MI, Araip.D25HB, Araip.D3JC1, Araip.D6PZJ, Araip.D83F2, Araip.DAG84, Araip.DGU7J, Araip.DS8J6, Araip.DT0G1, Araip.DT0W2, Araip.DTK89, Araip.DV7PW, Araip.E92TL, Araip.EEN8Y, Araip.EQ5RE, Araip.EWD02, Araip.F26ID, Araip.F3IR2, Araip.FDB5S, Araip.FH0YG, Araip.FJM9M, Araip.FT6S0, Araip.FU2FP, Araip.FVL5K, Araip.G0SAF,
Araip.G1LAC, Araip.G3KHB, Araip.G4XYW, Araip.G5M3E, Araip.G989A, Araip.G9J64, Araip.GA7W6, Araip.GDQ5V, Araip.GN8EF, Araip.GP33L, Araip.GVK2U, Araip.GYY1Z, Araip.H25EC, Araip.H60AZ, Araip.H6D5I, Araip.H6QSZ, Araip.H7369, Araip.HJ4HS, Araip.HMV86, Araip.HP7FW, Araip.HS4W2, Araip.HTB58, Araip.HTM0X, Araip.I0MKD, Araip.I0PWR,
Araip.I3LCA, Araip.I3NGD, Araip.I53JU, Araip.ILF9M, Araip.IU6TI, Araip.IW1QB, Araip.IZ27R, Araip.J2JYZ, Araip.J3IP9, Araip.JFK7U, Araip.JH3R0, Araip.JK9KE, Araip.JL074, Araip.JM8U2, Araip.JQJ59, Araip.JQQ8M, Araip.JV3XS, Araip.JV5AX, Araip.JWF3E, Araip.JYQ4Z, Araip.K28CA, Araip.K2ALY, Araip.K6RXL, Araip.K9BLH, Araip.KKF5B,
Araip.KT3YI, Araip.KWC0F, Araip.KX7T5, Araip.L1PEE, Araip.L2XTS, Araip.L4VBH, Araip.L79BX, Araip.L7BV5, Araip.L9WSM, Araip.LC655, Araip.LH5XD, Araip.LQ0V3, Araip.LQ35J, Araip.LW9GQ, Araip.M02FS, Araip.M09MV, Araip.MB8CP, Araip.MC99C, Araip.MD8YR, Araip.MF1JT, Araip.MFT4K, Araip.MJ3JY, Araip.MLW7G, Araip.MQW3B, Araip.N21VK,
Araip.N272T, Araip.N54GH, Araip.N8HHR, Araip.N8Y9E, Araip.NA2UP, Araip.NB4D7, Araip.NC8WJ, Araip.NCE8R, Araip.NEM0P, Araip.NG9G9, Araip.NGD50, Araip.NGX2J, Araip.NH1BG, Araip.NH9ZF, Araip.NI2BS, Araip.NL5F4, Araip.NL7BI, Araip.NN0C8, Araip.NQZ0L, Araip.NT1RC, Araip.P4JQQ, Araip.P5QDE, Araip.P7YCF, Araip.P91WC, Araip.PC89C,
Araip.PC9NR, Araip.PCB11, Araip.PEC40, Araip.PEK5S, Araip.PFR0R, Araip.PGL49, Araip.PK1J3, Araip.PKN8E, Araip.PNX61, Araip.PP5S8, Araip.PR7LI, Araip.PRA5B, Araip.PT7IJ, Araip.PU5EV, Araip.PWK81, Araip.Q149A, Araip.Q1U6D, Araip.Q2LYA, Araip.Q8D9U, Araip.Q98DA, Araip.Q9BA1, Araip.QE0LQ, Araip.QE51A, Araip.QF04Q, Araip.QP2XD,
Araip.QRT3N, Araip.QV428, Araip.QW0IT, Araip.QW1QM, Araip.QZ7KK, Araip.R01M1, Araip.R1LY9, Araip.R44YW, Araip.R4L22, Araip.R6X3X, Araip.RA93N, Araip.RC2Y0, Araip.RDZ0D, Araip.RQP9B, Araip.RV63R, Araip.S04QV, Araip.SBH16, Araip.SD7KT, Araip.SJ708, Araip.SQ2UA, Araip.SS0GG, Araip.SZ7Q5, Araip.T0L2Z, Araip.T6ICI, Araip.TCC2K,
Araip.TCS5T, Araip.TD1JT, Araip.TF81A, Araip.TJ6SI, Araip.TLQ46, Araip.TQ31F, Araip.TS0VC, Araip.TT3Z4, Araip.TWH1T, Araip.U2YH3, Araip.U32YB, Araip.U6D2Q, Araip.UD1ML, Araip.UE2ZI, Araip.UI7LD, Araip.UJR3L, Araip.UN6YJ, Araip.UPW6L, Araip.UR9L3, Araip.UW3VD, Araip.UZ48U, Araip.V1DM3, Araip.V1FLU, Araip.V40G1, Araip.V57W5,
Araip.V857B, Araip.V8EYC, Araip.V8NJN, Araip.VA04Z, Araip.VBG8I, Araip.VD8T3, Araip.VE967, Araip.VHP1S, Araip.VL7Z8, Araip.VLL09, Araip.VPX46, Araip.VSW8G, Araip.VV0DQ, Araip.VY6LZ, Araip.VZ44W, Araip.W0DN8, Araip.W0KEM, Araip.W2PG4, Araip.W43MJ, Araip.W5ZI5, Araip.W7597, Araip.W7LWH, Araip.W8403, Araip.W9K1P, Araip.WA9TW,
Araip.WGQ93, Araip.WHL9Y, Araip.WIJ8E, Araip.WU7M8, Araip.WW4BP, Araip.WW4C8, Araip.X3S5Z, Araip.X6QYG, Araip.X7ILV, Araip.XA1DG, Araip.XSA7K, Araip.XWH99, Araip.XX9VH, Araip.Y03WR, Araip.Y0FEW, Araip.Y1DIL, Araip.Y2M0K, Araip.Y3MEG, Araip.Y7I76, Araip.Y9BH7, Araip.YIH0B, Araip.YN7KH, Araip.YP1ST, Araip.YXC6U, Araip.Z32X2,
Araip.Z57NG, Araip.Z5WQU, Araip.Z71Y4, Araip.ZCG80, Araip.ZF8SH, Araip.ZJ8ZP, Araip.ZT19F, Araip.ZVU0C

Regulon: Araip.0JY6V targets
